Organism: Ascochyta rabiei. Proteins placed by automatic annotation (unreviewed entries).

Sub-pathway: 2-hydroxy-3-oxobutyl phosphate from D-ribulose 5-phosphate
Step 1 of 1: 3,4-dihydroxy-2-butanone-4-phosphate synthase (EC 4.1.99.12). Genes: ST47_g343 (A0A163M8G7)
  D-ribulose 5-phosphate = (2S)-2-hydroxy-3-oxobutyl phosphate + formate + H(+) [RHEA:18457]

Sub-pathway: riboflavin from 2-hydroxy-3-oxobutyl phosphate and 5-amino-6-(D-ribitylamino)uracil
Step 1 of 2: 6,7-dimethyl-8-ribityllumazine synthase (EC 2.5.1.78). Genes: ST47_g5799 (A0A163D9J8)
  (2S)-2-hydroxy-3-oxobutyl phosphate + 5-amino-6-(D-ribitylamino)uracil = 6,7-dimethyl-8-(1-D-ribityl)lumazine + phosphate + 2 H2O + H(+) [RHEA:26152]

Pathway: riboflavin biosynthesis (cofactor biosynthesis) in Ascochyta rabiei.
